One subsystem of EMBL GEMs Salinimicrobium terrae DSM 17865, a genome-scale metabolic model of Salinimicrobium terrae DSM 17865: 12 reactions and 24 genes.
The model file names no subsystems; reactions are grouped by the subsystem or pathway that their identifiers have in BiGG, VMH, KEGG or MetaCyc, so a group may be only a fragment of its pathway.

1. Alanyl aminopeptidase (cys-gly), EC 3.4.13.18
   Cys-Gly + H2O → L-Cysteine + Glycine  (cytosol)
   Genes: WP_029034615.1 or WP_029034792.1 or WP_029034923.1 or WP_029035302.1

2. Cysteine Desulfhydrase, EC 4.4.1.8
   L-Cysteine + H2O → Hydrogen sulfide + Ammonium + Pyruvate  (cytosol)
   Genes: WP_029033146.1 or WP_029033895.1 or WP_037325218.1

3. Cysteine synthase, EC 2.5.1.65
   O-Acetyl-L-serine + Hydrogen sulfide → Acetate + L-Cysteine + H+  (cytosol)
   Genes: WP_029034857.1 or WP_029035119.1

4. Cysteine desulfurase
   L-Cysteine → L-Alanine + Sulfur  (cytosol)
   Genes: WP_029034923.1

5. Cysteine transaminase, EC 2.6.1.3
   2-Oxoglutarate + L-Cysteine ⇌ L-Glutamate + Mercaptopyruvate  (cytosol)
   Genes: WP_029035135.1

6. Sulfate adenyltransferase, EC 2.7.7.4
   ATP + GTP + H2O + Sulfate → Adenosine 5'-phosphosulfate + GDP + Phosphate + Diphosphate  (cytosol)
   Genes: WP_029035714.1 or (WP_029033403.1 and WP_029033404.1)

7. Adenylyl-sulfate kinase, EC 2.7.1.25
   Adenosine 5'-phosphosulfate + ATP → ADP + H+ + 3'-Phosphoadenylyl sulfate  (cytosol)
   Genes: WP_029033405.1 or WP_029035367.1 or (WP_029033403.1 and WP_029033404.1)

8. Phosphoadenylyl-sulfate reductase (thioredoxin), EC 1.8.4.8
   3'-Phosphoadenylyl sulfate + Reduced thioredoxin → 2 H+ + Adenosine 3',5'-bisphosphate + Sulfite + Oxidized thioredoxin  (cytosol)
   Genes: WP_029034062.1 or WP_029034086.1 or WP_029035019.1 or WP_029035125.1 or (WP_029034062.1 and WP_029035125.1) or (WP_029034086.1 and WP_029035125.1)

9. 3',5'-bisphosphate nucleotidase, EC 3.1.3.7
   H2O + Adenosine 3',5'-bisphosphate → AMP + Phosphate  (cytosol)
   Genes: WP_029033406.1 or WP_029034211.1

10. Serine O-acetyltransferase, EC 2.3.1.30
   Acetyl-CoA + L-Serine ⇌ O-Acetyl-L-serine + CoA  (cytosol)
   Genes: WP_029033928.1 or WP_029034858.1 or WP_029035330.1

11. O-acetyl-L-serine sulfhydrylase, EC 2.5.1.47
   O-Acetyl-L-serine + Thiosulfate → Acetate + S-Sulfo-L-cysteine  (cytosol)
   Genes: WP_029034857.1

12. S-sulfo-L-cysteine sulfite lyase
   2 Reduced glutathione + S-Sulfo-L-cysteine → L-Cysteine + Oxidized glutathione + H+ + Sulfite  (cytosol)

Genes: WP_029033405.1, WP_029035367.1, WP_029033403.1, WP_029033404.1, WP_029034615.1, WP_029034792.1, WP_029034923.1, WP_029035302.1, WP_029033406.1, WP_029034211.1, WP_029033146.1, WP_029033895.1, WP_037325218.1, WP_029034857.1, WP_029035119.1, WP_029035135.1, WP_029034062.1, WP_029034086.1, WP_029035019.1, WP_029035125.1, WP_029035714.1, WP_029033928.1, WP_029034858.1, WP_029035330.1

Subsystem: Cysteine Metabolism